RNA processing > RNA modification > RNA 5'-end processing > RNA 5'-end capping
Physcomitrium patens, MapMan bin assignment (MapMan store resource 542)

Identifier: 16.2.1.1
Parent bin: RNA processing > RNA modification > RNA 5'-end processing
Child terms with annotated genes: RNA processing > RNA modification > RNA 5'-end processing > RNA 5'-end capping > mRNA capping enzyme (2); RNA processing > RNA modification > RNA 5'-end processing > RNA 5'-end capping > mRNA cap methyltransferase (3)

RNA processing > RNA modification > RNA 5'-end processing > RNA 5'-end capping > mRNA capping enzyme (2):
- pp3c6_20771v3.1
- pp3c6_20770v3.1

RNA processing > RNA modification > RNA 5'-end processing > RNA 5'-end capping > mRNA cap methyltransferase (3):
pp3c11_2020v3.1 pp3c23_20110v3.1 pp3c7_24280v3.1
